MapMan bin: Protein translocation > nucleus > nucleocytoplasmic transport > Ran-activation accessory protein (RanBP1)
Species: Dioscorea dumetorum
Database: MapMan bin assignment (PLAZA 5.0)
Identifier: 23.5.1.5
Parent bin: Protein translocation > nucleus > nucleocytoplasmic transport

Genes assigned to this bin (5):
- DDU173G0012
- DDU174G0005
- DDU332G0010
- DDU550G0250
- DDU743G0098
